Renin-angiotensin system - Sturnira hondurensis
KEGG pathway shon04614
Organism: Sturnira hondurensis (Eukaryotes > Animals > Mammals > Chiroptera)
The steps and any description are KEGG's general ones. This genome's genes are matched to them by orthology.
Class: Organismal Systems > Endocrine system

## Interactions and regulation (reference wiring, genes placed by orthology)
* Key: -> activation, -| inhibition, => induced expression, =| repressed expression, --- binding, -+- dissociation, ..> indirect effect, -/- lost interaction, ... state change.
* Angiotensin (1-7) -> MAS1
* REN -> ATP6AP2/DRC9
* Angiotensin II -> AGTR2; AGTR1
* Angiotensin A -> AGTR2; AGTR1
* Angiotensin IV -> LNPEP
* Angiotensin III -> AGTR2; AGTR1

## Genes
* LNPEP (118977438): cystinyl aminopeptidase [K01257; EC 3.4.11.3]
* ACE (119003488): angiotensin-converting enzyme isoform X1 [K01283; EC 3.4.15.1]
* PRCP (118984720): lysosomal Pro-X carboxypeptidase [K01285; EC 3.4.16.2]
* PREP (119000127): prolyl oligopeptidase [K01322; EC 3.4.21.26]
* REN (119001671): renin [K01380; EC 3.4.23.15]
* MME (118987483): neprilysin [K01389; EC 3.4.24.11]
* THOP1 (118984464): thimet oligopeptidase [K01392; EC 3.4.24.15]
* NLN (118998600): neurolysin [K01393; EC 3.4.24.16]
* AGTR1 (118997940): type-1 angiotensin II receptor [K04166]
* AGTR2 (118984808): angiotensin II receptor type 2 [K04167]
* MAS1 (119001230): proto-oncogene Mas [K04303]
* CPA3 (118997939): mast cell carboxypeptidase A [K08780; EC 3.4.17.1]
* ACE2 (118987251): angiotensin-converting enzyme 2 [K09708; EC 3.4.17.23]
* AGT (118996691): angiotensinogen [K09821]
* ANPEP (118991964): aminopeptidase N [K11140; EC 3.4.11.2]
* ENPEP (118977106): glutamyl aminopeptidase [K11141; EC 3.4.11.7]
* CTSA (118985543): lysosomal protective protein isoform X1 [K13289; EC 3.4.16.5]
* ATP6AP2 (118975474): renin receptor [K19514]
* DRC9 (118978291): renin receptor [K19514]
